Riboflavin metabolism in Caldisalinibacter kiritimatiensis L21 TH D2
Subsystem of EMBL GEMs Caldisalinibacter kiritimatiensis L21 TH D2, a genome-scale metabolic model of Caldisalinibacter kiritimatiensis L21 TH D2. It holds 3 reactions and 2 genes.
The model file names no subsystems; reactions are grouped by the subsystem or pathway that their identifiers have in BiGG, VMH, KEGG or MetaCyc, so a group may be only a fragment of its pathway.

1. ACP1 FMN (ACP1_FMN), EC 3.1.3.2
   FMN + H2O -> Phosphate + Riboflavin  (cytosol)
   Genes: WP_006310346.1

2. GTP cyclohydrolase II (GTPCII)
   GTP + 3 H2O -> Formate + 2 H+ + Diphosphate + 2 5 Diamino 6 hydroxy 4 5 phosphoribosylamino pyrimidine  (cytosol)
   Genes: WP_006310771.1

3. Diaminohydroxyphosphoribosylaminopyrimidine deaminase (DHPPDA)
   H+ + H2O + 2 5 Diamino 6 hydroxy 4 5 phosphoribosylamino pyrimidine -> 5-Amino-6-(5'-phosphoribosylamino)uracil + Ammonium  (cytosol)

Genes: WP_006310346.1, WP_006310771.1